Lipoprotein biosynthesis (diacylglyceryl transfer) in Pseudothauera nasutitermitis

Class: Protein modification. Proteins placed by automatic annotation (unreviewed entries).

Member: phosphatidylglycerol--prolipoprotein diacylglyceryl transferase (EC 2.5.1.145). Genes: lgt (E6C76_17295, A0A4S4AT01)
  L-cysteinyl-[prolipoprotein] + a 1,2-diacyl-sn-glycero-3-phospho-(1'-sn-glycerol) = an S-1,2-diacyl-sn-glyceryl-L-cysteinyl-[prolipoprotein] + sn-glycerol 1-phosphate + H(+) [RHEA:56712]
